Chromatin organisation > epigenetic state regulation > RNA-independent DNA methylation > BRAT1-BRP1 anti-silencing regulator complex
Solanum tuberosum, MapMan bin assignment (Mercator4 v7, UniTato)

Identifier: 11.5.2.6
Parent bin: Chromatin organisation > epigenetic state regulation > RNA-independent DNA methylation
Child terms with annotated genes: Chromatin organisation > epigenetic state regulation > RNA-independent DNA methylation > BRAT1-BRP1 anti-silencing regulator complex > component *(BRAT1) (1); 11 > 5 > 2 > 6 > 2 (1)

Chromatin organisation > epigenetic state regulation > RNA-independent DNA methylation > BRAT1-BRP1 anti-silencing regulator complex > component *(BRAT1) (1):
Soltu.DM.04G030780

11 > 5 > 2 > 6 > 2 (1):
- Soltu.DM.07G023960
